Reactions with no subsystem in Rhodotorula toruloides (part 10 of 17)
Subsystem of IMPORTMODELS (hanpo-GEM), a genome-scale metabolic model of Rhodotorula toruloides. It holds 2946 reactions and 324 genes.

reaction | equation | compartment | EC | gene rule | PMID
lysoPI acyltransferase (1-18:0, 2-16:1), ER membrane | stearoyl-CoA + sn-2-acyl-1-lysophosphatidylinositol (16:1) ⇌ coenzyme A + 1-phosphatidyl-1D-myo-inositol (1-18:0, 2-16:1) | endoplasmic reticulum membrane | 2.3.-.- | RHTO_01519 | -
1-phosphatidyl-1D-myo-inositol (1-18:0, 2-16:1) transport, cytoplasm-ER membrane | 1-phosphatidyl-1D-myo-inositol (1-18:0, 2-16:1) [cytoplasm] ⇌ 1-phosphatidyl-1D-myo-inositol (1-18:0, 2-16:1) [endoplasmic reticulum membrane] | several | - | - | -
1-phosphatidyl-1D-myo-inositol (1-18:0, 2-16:1) transport, ER membrane-Golgi membrane | 1-phosphatidyl-1D-myo-inositol (1-18:0, 2-16:1) [endoplasmic reticulum membrane] ⇌ 1-phosphatidyl-1D-myo-inositol (1-18:0, 2-16:1) [Golgi membrane] | several | - | - | -
IPC synthase (PI (1-18:0, 2-16:1) ceramide-1 (C24)) | ceramide-1 (C24) [Golgi] + 1-phosphatidyl-1D-myo-inositol (1-18:0, 2-16:1) [Golgi membrane] → inositol-P-ceramide A (C24) [Golgi] + diglyceride (1-18:0, 2-16:1) [Golgi membrane] | several | 2.-.-.- | RHTO_02119 and RHTO_06200 | -
inositol-P-ceramide A (C24) [Golgi] SLIME rxn | inositol-P-ceramide A (C24) [Golgi] → 0.89426 inositol-P-ceramide backbone [Golgi] + 0.28448 C18:0 chain [cytoplasm] + 0.36864 C24:0 chain [cytoplasm] | several | - | - | -
IPC transport | inositol-P-ceramide A (C24) [Golgi] ⇌ inositol-P-ceramide A (C24) [endoplasmic reticulum] | several | - | - | -
IPC synthase (PI (1-18:0, 2-16:1) ceramide-1 (C26)) | ceramide-1 (C26) [Golgi] + 1-phosphatidyl-1D-myo-inositol (1-18:0, 2-16:1) [Golgi membrane] → inositol-P-ceramide A (C26) [Golgi] + diglyceride (1-18:0, 2-16:1) [Golgi membrane] | several | 2.-.-.- | RHTO_02119 and RHTO_06200 | -
inositol-P-ceramide A (C26) [Golgi] SLIME rxn | inositol-P-ceramide A (C26) [Golgi] → 0.92232 inositol-P-ceramide backbone [Golgi] + 0.28448 C18:0 chain [cytoplasm] + 0.3967 C26:0 chain [cytoplasm] | several | - | - | -
IPC transport | inositol-P-ceramide A (C26) [Golgi] ⇌ inositol-P-ceramide A (C26) [endoplasmic reticulum] | several | - | - | -
IPC synthase (PI (1-18:0, 2-16:1) ceramide-2 (C24)) | ceramide-2 (C24) [Golgi] + 1-phosphatidyl-1D-myo-inositol (1-18:0, 2-16:1) [Golgi membrane] → inositol-P-ceramide B (C24) [Golgi] + diglyceride (1-18:0, 2-16:1) [Golgi membrane] | several | 2.-.-.- | RHTO_02119 and RHTO_06200 | -
inositol-P-ceramide B (C24) [Golgi] SLIME rxn | inositol-P-ceramide B (C24) [Golgi] → 0.91026 inositol-P-ceramide backbone [Golgi] + 0.28448 C18:0 chain [cytoplasm] + 0.36864 C24:0 chain [cytoplasm] | several | - | - | -
IPC transport | inositol-P-ceramide B (C24) [Golgi] ⇌ inositol-P-ceramide B (C24) [endoplasmic reticulum] | several | - | - | -
IPC synthase (PI (1-18:0, 2-16:1) ceramide-2 (C26)) | ceramide-2 (C26) [Golgi] + 1-phosphatidyl-1D-myo-inositol (1-18:0, 2-16:1) [Golgi membrane] → inositol-P-ceramide B (C26) [Golgi] + diglyceride (1-18:0, 2-16:1) [Golgi membrane] | several | 2.-.-.- | RHTO_02119 and RHTO_06200 | -
inositol-P-ceramide B (C26) [Golgi] SLIME rxn | inositol-P-ceramide B (C26) [Golgi] → 0.93832 inositol-P-ceramide backbone [Golgi] + 0.28448 C18:0 chain [cytoplasm] + 0.3967 C26:0 chain [cytoplasm] | several | - | - | -
IPC transport | inositol-P-ceramide B (C26) [Golgi] ⇌ inositol-P-ceramide B (C26) [endoplasmic reticulum] | several | - | - | -
IPC synthase (PI (1-18:0, 2-16:1) ceramide-4 (C24)) | ceramide-4 (C24) [Golgi] + 1-phosphatidyl-1D-myo-inositol (1-18:0, 2-16:1) [Golgi membrane] → inositol-P-ceramide D (C24) [Golgi] + diglyceride (1-18:0, 2-16:1) [Golgi membrane] | several | 2.-.-.- | RHTO_02119 and RHTO_06200 | -
inositol-P-ceramide D (C24) [Golgi] SLIME rxn | inositol-P-ceramide D (C24) [Golgi] → 0.94226 inositol-P-ceramide backbone [Golgi] + 0.28448 C18:0 chain [cytoplasm] + 0.36864 C24:0 chain [cytoplasm] | several | - | - | -
IPC transport | inositol-P-ceramide D (C24) [Golgi] ⇌ inositol-P-ceramide D (C24) [endoplasmic reticulum] | several | - | - | -
IPC synthase (PI (1-18:0, 2-16:1) ceramide-4 (C26)) | ceramide-4 (C26) [Golgi] + 1-phosphatidyl-1D-myo-inositol (1-18:0, 2-16:1) [Golgi membrane] → inositol-P-ceramide D (C26) [Golgi] + diglyceride (1-18:0, 2-16:1) [Golgi membrane] | several | 2.-.-.- | RHTO_02119 and RHTO_06200 | -
inositol-P-ceramide D (C26) [Golgi] SLIME rxn | inositol-P-ceramide D (C26) [Golgi] → 0.97032 inositol-P-ceramide backbone [Golgi] + 0.28448 C18:0 chain [cytoplasm] + 0.3967 C26:0 chain [cytoplasm] | several | - | - | -
IPC transport | inositol-P-ceramide D (C26) [Golgi] ⇌ inositol-P-ceramide D (C26) [endoplasmic reticulum] | several | - | - | -
1-phosphatidyl-1D-myo-inositol (1-18:0, 2-16:1) transport, ER membrane-vacuolar membrane | 1-phosphatidyl-1D-myo-inositol (1-18:0, 2-16:1) [endoplasmic reticulum membrane] ⇌ 1-phosphatidyl-1D-myo-inositol (1-18:0, 2-16:1) [vacuolar membrane] | several | - | - | -
1-phosphatidyl-1D-myo-inositol (1-18:0, 2-16:1) transport, ER membrane-cell envelope | 1-phosphatidyl-1D-myo-inositol (1-18:0, 2-16:1) [endoplasmic reticulum membrane] ⇌ 1-phosphatidyl-1D-myo-inositol (1-18:0, 2-16:1) [cell envelope] | several | - | - | -
1-phosphatidyl-1D-myo-inositol (1-18:0, 2-16:1) transport, ER membrane-nucleus | 1-phosphatidyl-1D-myo-inositol (1-18:0, 2-16:1) [endoplasmic reticulum membrane] ⇌ 1-phosphatidyl-1D-myo-inositol (1-18:0, 2-16:1) [nucleus] | several | - | - | -
lysoPI acyltransferase (1-18:0, 2-18:1), ER membrane | stearoyl-CoA + sn-2-acyl-1-lysophosphatidylinositol (18:1) ⇌ coenzyme A + 1-phosphatidyl-1D-myo-inositol (1-18:0, 2-18:1) | endoplasmic reticulum membrane | 2.3.-.- | RHTO_01519 | -
1-phosphatidyl-1D-myo-inositol (1-18:0, 2-18:1) transport, cytoplasm-ER membrane | 1-phosphatidyl-1D-myo-inositol (1-18:0, 2-18:1) [cytoplasm] ⇌ 1-phosphatidyl-1D-myo-inositol (1-18:0, 2-18:1) [endoplasmic reticulum membrane] | several | - | - | -
1-phosphatidyl-1D-myo-inositol (1-18:0, 2-18:1) transport, ER membrane-Golgi membrane | 1-phosphatidyl-1D-myo-inositol (1-18:0, 2-18:1) [endoplasmic reticulum membrane] ⇌ 1-phosphatidyl-1D-myo-inositol (1-18:0, 2-18:1) [Golgi membrane] | several | - | - | -
IPC synthase (PI (1-18:0, 2-18:1) ceramide-1 (C24)) | ceramide-1 (C24) [Golgi] + 1-phosphatidyl-1D-myo-inositol (1-18:0, 2-18:1) [Golgi membrane] → inositol-P-ceramide A (C24) [Golgi] + diglyceride (1-18:0, 2-18:1) [Golgi membrane] | several | 2.-.-.- | RHTO_02119 and RHTO_06200 | -
IPC synthase (PI (1-18:0, 2-18:1) ceramide-1 (C26)) | ceramide-1 (C26) [Golgi] + 1-phosphatidyl-1D-myo-inositol (1-18:0, 2-18:1) [Golgi membrane] → inositol-P-ceramide A (C26) [Golgi] + diglyceride (1-18:0, 2-18:1) [Golgi membrane] | several | 2.-.-.- | RHTO_02119 and RHTO_06200 | -
IPC synthase (PI (1-18:0, 2-18:1) ceramide-2 (C24)) | ceramide-2 (C24) [Golgi] + 1-phosphatidyl-1D-myo-inositol (1-18:0, 2-18:1) [Golgi membrane] → inositol-P-ceramide B (C24) [Golgi] + diglyceride (1-18:0, 2-18:1) [Golgi membrane] | several | 2.-.-.- | RHTO_02119 and RHTO_06200 | -
IPC synthase (PI (1-18:0, 2-18:1) ceramide-2 (C26)) | ceramide-2 (C26) [Golgi] + 1-phosphatidyl-1D-myo-inositol (1-18:0, 2-18:1) [Golgi membrane] → inositol-P-ceramide B (C26) [Golgi] + diglyceride (1-18:0, 2-18:1) [Golgi membrane] | several | 2.-.-.- | RHTO_02119 and RHTO_06200 | -
IPC synthase (PI (1-18:0, 2-18:1) ceramide-4 (C24)) | ceramide-4 (C24) [Golgi] + 1-phosphatidyl-1D-myo-inositol (1-18:0, 2-18:1) [Golgi membrane] → inositol-P-ceramide D (C24) [Golgi] + diglyceride (1-18:0, 2-18:1) [Golgi membrane] | several | 2.-.-.- | RHTO_02119 and RHTO_06200 | -
IPC synthase (PI (1-18:0, 2-18:1) ceramide-4 (C26)) | ceramide-4 (C26) [Golgi] + 1-phosphatidyl-1D-myo-inositol (1-18:0, 2-18:1) [Golgi membrane] → inositol-P-ceramide D (C26) [Golgi] + diglyceride (1-18:0, 2-18:1) [Golgi membrane] | several | 2.-.-.- | RHTO_02119 and RHTO_06200 | -
1-phosphatidyl-1D-myo-inositol (1-18:0, 2-18:1) transport, ER membrane-vacuolar membrane | 1-phosphatidyl-1D-myo-inositol (1-18:0, 2-18:1) [endoplasmic reticulum membrane] ⇌ 1-phosphatidyl-1D-myo-inositol (1-18:0, 2-18:1) [vacuolar membrane] | several | - | - | -
1-phosphatidyl-1D-myo-inositol (1-18:0, 2-18:1) transport, ER membrane-cell envelope | 1-phosphatidyl-1D-myo-inositol (1-18:0, 2-18:1) [endoplasmic reticulum membrane] ⇌ 1-phosphatidyl-1D-myo-inositol (1-18:0, 2-18:1) [cell envelope] | several | - | - | -
1-phosphatidyl-1D-myo-inositol (1-18:0, 2-18:1) transport, ER membrane-nucleus | 1-phosphatidyl-1D-myo-inositol (1-18:0, 2-18:1) [endoplasmic reticulum membrane] ⇌ 1-phosphatidyl-1D-myo-inositol (1-18:0, 2-18:1) [nucleus] | several | - | - | -
oleoyl-CoA transport, cytoplasm-ER membrane | oleoyl-CoA [cytoplasm] ⇌ oleoyl-CoA [endoplasmic reticulum membrane] | several | - | - | -
H+ transport, cytoplasm-ER membrane | H+ [cytoplasm] ⇌ H+ [endoplasmic reticulum membrane] | several | - | - | -
H2O transport, cytoplasm-ER membrane | H2O [cytoplasm] ⇌ H2O [endoplasmic reticulum membrane] | several | - | - | -
CO2 transport, cytoplasm-ER membrane | carbon dioxide [cytoplasm] ⇌ carbon dioxide [endoplasmic reticulum membrane] | several | - | - | -
coenzyme A transport, cytoplasm-ER membrane | coenzyme A [cytoplasm] ⇌ coenzyme A [endoplasmic reticulum membrane] | several | - | - | -
NADPH transport, cytoplasm-ER membrane | NADPH [cytoplasm] ⇌ NADPH [endoplasmic reticulum membrane] | several | - | - | -
O2 transport, cytoplasm-ER membrane | oxygen [cytoplasm] ⇌ oxygen [endoplasmic reticulum membrane] | several | - | - | -
NADH transport, cytoplasm-ER membrane | NADH [cytoplasm] ⇌ NADH [endoplasmic reticulum membrane] | several | - | - | -
NAD transport, cytoplasm-ER membrane | NAD [cytoplasm] ⇌ NAD [endoplasmic reticulum membrane] | several | - | - | -
glycerol 3-phosphate transport, cytoplasm-ER membrane | glycerol 3-phosphate [cytoplasm] ⇌ glycerol 3-phosphate [endoplasmic reticulum membrane] | several | - | - | -
diphosphate transport, cytoplasm-ER membrane | diphosphate [cytoplasm] ⇌ diphosphate [endoplasmic reticulum membrane] | several | - | - | -
phosphate transport, cytoplasm-ER membrane | phosphate [cytoplasm] ⇌ phosphate [endoplasmic reticulum membrane] | several | - | - | -
CTP transport, cytoplasm-ER membrane | CTP [cytoplasm] ⇌ CTP [endoplasmic reticulum membrane] | several | - | - | -
CDP-diacylglycerol syntase (1-16:0, 2-18:1), ER membrane | H+ + phosphatidate (1-16:0, 2-18:1) + CTP ⇌ CDP-diacylglycerol (1-16:0, 2-18:1, 3-16:0) + diphosphate | endoplasmic reticulum membrane | - | RHTO_01718 | -
CDP-diacylglycerol syntase (1-18:0, 2-18:1), ER membrane | H+ + phosphatidate (1-18:0, 2-18:1) + CTP ⇌ CDP-diacylglycerol (1-18:0, 2-18:1, 3-16:0) + diphosphate | endoplasmic reticulum membrane | - | RHTO_01718 | -
CDP-diacylglycerol syntase (1-18:1, 2-18:1), ER membrane | H+ + phosphatidate (1-18:1, 2-18:1) + CTP ⇌ CDP-diacylglycerol (1-18:1, 2-18:1, 3-16:0) + diphosphate | endoplasmic reticulum membrane | - | RHTO_01718 | -
CDP-diacylglycerol syntase (1-18:0, 2-18:1), ER membrane | H+ + phosphatidate (1-18:0, 2-18:1) + CTP ⇌ CDP-diacylglycerol (1-18:0, 2-18:1, 3-18:0) + diphosphate | endoplasmic reticulum membrane | - | RHTO_01718 | -
CDP-diacylglycerol syntase (1-18:1, 2-18:1), ER membrane | H+ + phosphatidate (1-18:1, 2-18:1) + CTP ⇌ CDP-diacylglycerol (1-18:1, 2-18:1, 3-18:0) + diphosphate | endoplasmic reticulum membrane | - | RHTO_01718 | -
CDP-diacylglycerol syntase (1-18:1, 2-18:1), ER membrane | H+ + phosphatidate (1-18:1, 2-18:1) + CTP ⇌ CDP-diacylglycerol (1-18:1, 2-18:1, 3-18:1) + diphosphate | endoplasmic reticulum membrane | - | RHTO_01718 | -
CMP transport, cytoplasm-ER membrane | CMP [cytoplasm] ⇌ CMP [endoplasmic reticulum membrane] | several | - | - | -
CDP-ethanolamine transport, cytoplasm-ER membrane | CDP-ethanolamine [cytoplasm] ⇌ CDP-ethanolamine [endoplasmic reticulum membrane] | several | - | - | -
CDP-choline transport, cytoplasm-ER membrane | CDP-choline [cytoplasm] ⇌ CDP-choline [endoplasmic reticulum membrane] | several | - | - | -
ATP transport, cytoplasm-ER membrane | ATP [cytoplasm] ⇌ ATP [endoplasmic reticulum membrane] | several | - | - | -
AMP transport, cytoplasm-ER membrane | AMP [cytoplasm] ⇌ AMP [endoplasmic reticulum membrane] | several | - | - | -
1-phosphatidyl-1D-myo-inositol (1-16:0, 2-16:1) transport, cytoplasm-ER membrane | 1-phosphatidyl-1D-myo-inositol (1-16:0, 2-16:1) [cytoplasm] ⇌ 1-phosphatidyl-1D-myo-inositol (1-16:0, 2-16:1) [endoplasmic reticulum membrane] | several | - | - | -
1-phosphatidyl-1D-myo-inositol (1-16:0, 2-16:1) transport, ER membrane-Golgi membrane | 1-phosphatidyl-1D-myo-inositol (1-16:0, 2-16:1) [endoplasmic reticulum membrane] ⇌ 1-phosphatidyl-1D-myo-inositol (1-16:0, 2-16:1) [Golgi membrane] | several | - | - | -
IPC synthase (PI (1-16:0, 2-16:1) ceramide-1 (C24)) | ceramide-1 (C24) [Golgi] + 1-phosphatidyl-1D-myo-inositol (1-16:0, 2-16:1) [Golgi membrane] → inositol-P-ceramide A (C24) [Golgi] + diglyceride (1-16:0, 2-16:1) [Golgi membrane] | several | 2.-.-.- | RHTO_02119 and RHTO_06200 | -
IPC synthase (PI (1-16:0, 2-16:1) ceramide-1 (C26)) | ceramide-1 (C26) [Golgi] + 1-phosphatidyl-1D-myo-inositol (1-16:0, 2-16:1) [Golgi membrane] → inositol-P-ceramide A (C26) [Golgi] + diglyceride (1-16:0, 2-16:1) [Golgi membrane] | several | 2.-.-.- | RHTO_02119 and RHTO_06200 | -
IPC synthase (PI (1-16:0, 2-16:1) ceramide-2 (C24)) | ceramide-2 (C24) [Golgi] + 1-phosphatidyl-1D-myo-inositol (1-16:0, 2-16:1) [Golgi membrane] → inositol-P-ceramide B (C24) [Golgi] + diglyceride (1-16:0, 2-16:1) [Golgi membrane] | several | 2.-.-.- | RHTO_02119 and RHTO_06200 | -
IPC synthase (PI (1-16:0, 2-16:1) ceramide-2 (C26)) | ceramide-2 (C26) [Golgi] + 1-phosphatidyl-1D-myo-inositol (1-16:0, 2-16:1) [Golgi membrane] → inositol-P-ceramide B (C26) [Golgi] + diglyceride (1-16:0, 2-16:1) [Golgi membrane] | several | 2.-.-.- | RHTO_02119 and RHTO_06200 | -
IPC synthase (PI (1-16:0, 2-16:1) ceramide-4 (C24)) | ceramide-4 (C24) [Golgi] + 1-phosphatidyl-1D-myo-inositol (1-16:0, 2-16:1) [Golgi membrane] → inositol-P-ceramide D (C24) [Golgi] + diglyceride (1-16:0, 2-16:1) [Golgi membrane] | several | 2.-.-.- | RHTO_02119 and RHTO_06200 | -
IPC synthase (PI (1-16:0, 2-16:1) ceramide-4 (C26)) | ceramide-4 (C26) [Golgi] + 1-phosphatidyl-1D-myo-inositol (1-16:0, 2-16:1) [Golgi membrane] → inositol-P-ceramide D (C26) [Golgi] + diglyceride (1-16:0, 2-16:1) [Golgi membrane] | several | 2.-.-.- | RHTO_02119 and RHTO_06200 | -
1-phosphatidyl-1D-myo-inositol (1-16:0, 2-16:1) transport, ER membrane-vacuolar membrane | 1-phosphatidyl-1D-myo-inositol (1-16:0, 2-16:1) [endoplasmic reticulum membrane] ⇌ 1-phosphatidyl-1D-myo-inositol (1-16:0, 2-16:1) [vacuolar membrane] | several | - | - | -
1-phosphatidyl-1D-myo-inositol (1-16:0, 2-16:1) transport, ER membrane-cell envelope | 1-phosphatidyl-1D-myo-inositol (1-16:0, 2-16:1) [endoplasmic reticulum membrane] ⇌ 1-phosphatidyl-1D-myo-inositol (1-16:0, 2-16:1) [cell envelope] | several | - | - | -
1-phosphatidyl-1D-myo-inositol (1-16:0, 2-16:1) transport, ER membrane-nucleus | 1-phosphatidyl-1D-myo-inositol (1-16:0, 2-16:1) [endoplasmic reticulum membrane] ⇌ 1-phosphatidyl-1D-myo-inositol (1-16:0, 2-16:1) [nucleus] | several | - | - | -
1-phosphatidyl-1D-myo-inositol (1-16:1, 2-16:1) transport, cytoplasm-ER membrane | 1-phosphatidyl-1D-myo-inositol (1-16:1, 2-16:1) [cytoplasm] ⇌ 1-phosphatidyl-1D-myo-inositol (1-16:1, 2-16:1) [endoplasmic reticulum membrane] | several | - | - | -
1-phosphatidyl-1D-myo-inositol (1-16:1, 2-16:1) transport, ER membrane-Golgi membrane | 1-phosphatidyl-1D-myo-inositol (1-16:1, 2-16:1) [endoplasmic reticulum membrane] ⇌ 1-phosphatidyl-1D-myo-inositol (1-16:1, 2-16:1) [Golgi membrane] | several | - | - | -
IPC synthase (PI (1-16:1, 2-16:1) ceramide-1 (C24)) | ceramide-1 (C24) [Golgi] + 1-phosphatidyl-1D-myo-inositol (1-16:1, 2-16:1) [Golgi membrane] → inositol-P-ceramide A (C24) [Golgi] + diglyceride (1-16:1, 2-16:1) [Golgi membrane] | several | 2.-.-.- | RHTO_02119 and RHTO_06200 | -
IPC synthase (PI (1-16:1, 2-16:1) ceramide-1 (C26)) | ceramide-1 (C26) [Golgi] + 1-phosphatidyl-1D-myo-inositol (1-16:1, 2-16:1) [Golgi membrane] → inositol-P-ceramide A (C26) [Golgi] + diglyceride (1-16:1, 2-16:1) [Golgi membrane] | several | 2.-.-.- | RHTO_02119 and RHTO_06200 | -
IPC synthase (PI (1-16:1, 2-16:1) ceramide-2 (C24)) | ceramide-2 (C24) [Golgi] + 1-phosphatidyl-1D-myo-inositol (1-16:1, 2-16:1) [Golgi membrane] → inositol-P-ceramide B (C24) [Golgi] + diglyceride (1-16:1, 2-16:1) [Golgi membrane] | several | 2.-.-.- | RHTO_02119 and RHTO_06200 | -
IPC synthase (PI (1-16:1, 2-16:1) ceramide-2 (C26)) | ceramide-2 (C26) [Golgi] + 1-phosphatidyl-1D-myo-inositol (1-16:1, 2-16:1) [Golgi membrane] → inositol-P-ceramide B (C26) [Golgi] + diglyceride (1-16:1, 2-16:1) [Golgi membrane] | several | 2.-.-.- | RHTO_02119 and RHTO_06200 | -
IPC synthase (PI (1-16:1, 2-16:1) ceramide-4 (C24)) | ceramide-4 (C24) [Golgi] + 1-phosphatidyl-1D-myo-inositol (1-16:1, 2-16:1) [Golgi membrane] → inositol-P-ceramide D (C24) [Golgi] + diglyceride (1-16:1, 2-16:1) [Golgi membrane] | several | 2.-.-.- | RHTO_02119 and RHTO_06200 | -
IPC synthase (PI (1-16:1, 2-16:1) ceramide-4 (C26)) | ceramide-4 (C26) [Golgi] + 1-phosphatidyl-1D-myo-inositol (1-16:1, 2-16:1) [Golgi membrane] → inositol-P-ceramide D (C26) [Golgi] + diglyceride (1-16:1, 2-16:1) [Golgi membrane] | several | 2.-.-.- | RHTO_02119 and RHTO_06200 | -
1-phosphatidyl-1D-myo-inositol (1-16:1, 2-16:1) transport, ER membrane-vacuolar membrane | 1-phosphatidyl-1D-myo-inositol (1-16:1, 2-16:1) [endoplasmic reticulum membrane] ⇌ 1-phosphatidyl-1D-myo-inositol (1-16:1, 2-16:1) [vacuolar membrane] | several | - | - | -
1-phosphatidyl-1D-myo-inositol (1-16:1, 2-16:1) transport, ER membrane-cell envelope | 1-phosphatidyl-1D-myo-inositol (1-16:1, 2-16:1) [endoplasmic reticulum membrane] ⇌ 1-phosphatidyl-1D-myo-inositol (1-16:1, 2-16:1) [cell envelope] | several | - | - | -
1-phosphatidyl-1D-myo-inositol (1-16:1, 2-16:1) transport, ER membrane-nucleus | 1-phosphatidyl-1D-myo-inositol (1-16:1, 2-16:1) [endoplasmic reticulum membrane] ⇌ 1-phosphatidyl-1D-myo-inositol (1-16:1, 2-16:1) [nucleus] | several | - | - | -
1-phosphatidyl-1D-myo-inositol (1-18:1, 2-16:1) transport, cytoplasm-ER membrane | 1-phosphatidyl-1D-myo-inositol (1-18:1, 2-16:1) [cytoplasm] ⇌ 1-phosphatidyl-1D-myo-inositol (1-18:1, 2-16:1) [endoplasmic reticulum membrane] | several | - | - | -
1-phosphatidyl-1D-myo-inositol (1-18:1, 2-16:1) transport, ER membrane-Golgi membrane | 1-phosphatidyl-1D-myo-inositol (1-18:1, 2-16:1) [endoplasmic reticulum membrane] ⇌ 1-phosphatidyl-1D-myo-inositol (1-18:1, 2-16:1) [Golgi membrane] | several | - | - | -
IPC synthase (PI (1-18:1, 2-16:1) ceramide-1 (C24)) | ceramide-1 (C24) [Golgi] + 1-phosphatidyl-1D-myo-inositol (1-18:1, 2-16:1) [Golgi membrane] → inositol-P-ceramide A (C24) [Golgi] + diglyceride (1-18:1, 2-16:1) [Golgi membrane] | several | 2.-.-.- | RHTO_02119 and RHTO_06200 | -
IPC synthase (PI (1-18:1, 2-16:1) ceramide-1 (C26)) | ceramide-1 (C26) [Golgi] + 1-phosphatidyl-1D-myo-inositol (1-18:1, 2-16:1) [Golgi membrane] → inositol-P-ceramide A (C26) [Golgi] + diglyceride (1-18:1, 2-16:1) [Golgi membrane] | several | 2.-.-.- | RHTO_02119 and RHTO_06200 | -
IPC synthase (PI (1-18:1, 2-16:1) ceramide-2 (C24)) | ceramide-2 (C24) [Golgi] + 1-phosphatidyl-1D-myo-inositol (1-18:1, 2-16:1) [Golgi membrane] → inositol-P-ceramide B (C24) [Golgi] + diglyceride (1-18:1, 2-16:1) [Golgi membrane] | several | 2.-.-.- | RHTO_02119 and RHTO_06200 | -
IPC synthase (PI (1-18:1, 2-16:1) ceramide-2 (C26)) | ceramide-2 (C26) [Golgi] + 1-phosphatidyl-1D-myo-inositol (1-18:1, 2-16:1) [Golgi membrane] → inositol-P-ceramide B (C26) [Golgi] + diglyceride (1-18:1, 2-16:1) [Golgi membrane] | several | 2.-.-.- | RHTO_02119 and RHTO_06200 | -
IPC synthase (PI (1-18:1, 2-16:1) ceramide-4 (C24)) | ceramide-4 (C24) [Golgi] + 1-phosphatidyl-1D-myo-inositol (1-18:1, 2-16:1) [Golgi membrane] → inositol-P-ceramide D (C24) [Golgi] + diglyceride (1-18:1, 2-16:1) [Golgi membrane] | several | 2.-.-.- | RHTO_02119 and RHTO_06200 | -
IPC synthase (PI (1-18:1, 2-16:1) ceramide-4 (C26)) | ceramide-4 (C26) [Golgi] + 1-phosphatidyl-1D-myo-inositol (1-18:1, 2-16:1) [Golgi membrane] → inositol-P-ceramide D (C26) [Golgi] + diglyceride (1-18:1, 2-16:1) [Golgi membrane] | several | 2.-.-.- | RHTO_02119 and RHTO_06200 | -
1-phosphatidyl-1D-myo-inositol (1-18:1, 2-16:1) transport, ER membrane-vacuolar membrane | 1-phosphatidyl-1D-myo-inositol (1-18:1, 2-16:1) [endoplasmic reticulum membrane] ⇌ 1-phosphatidyl-1D-myo-inositol (1-18:1, 2-16:1) [vacuolar membrane] | several | - | - | -
1-phosphatidyl-1D-myo-inositol (1-18:1, 2-16:1) transport, ER membrane-cell envelope | 1-phosphatidyl-1D-myo-inositol (1-18:1, 2-16:1) [endoplasmic reticulum membrane] ⇌ 1-phosphatidyl-1D-myo-inositol (1-18:1, 2-16:1) [cell envelope] | several | - | - | -
1-phosphatidyl-1D-myo-inositol (1-18:1, 2-16:1) transport, ER membrane-nucleus | 1-phosphatidyl-1D-myo-inositol (1-18:1, 2-16:1) [endoplasmic reticulum membrane] ⇌ 1-phosphatidyl-1D-myo-inositol (1-18:1, 2-16:1) [nucleus] | several | - | - | -
1-phosphatidyl-1D-myo-inositol (1-16:0, 2-18:1) transport, cytoplasm-ER membrane | 1-phosphatidyl-1D-myo-inositol (1-16:0, 2-18:1) [cytoplasm] ⇌ 1-phosphatidyl-1D-myo-inositol (1-16:0, 2-18:1) [endoplasmic reticulum membrane] | several | - | - | -
1-phosphatidyl-1D-myo-inositol (1-16:0, 2-18:1) transport, ER membrane-Golgi membrane | 1-phosphatidyl-1D-myo-inositol (1-16:0, 2-18:1) [endoplasmic reticulum membrane] ⇌ 1-phosphatidyl-1D-myo-inositol (1-16:0, 2-18:1) [Golgi membrane] | several | - | - | -
IPC synthase (PI (1-16:0, 2-18:1) ceramide-1 (C24)) | ceramide-1 (C24) [Golgi] + 1-phosphatidyl-1D-myo-inositol (1-16:0, 2-18:1) [Golgi membrane] → inositol-P-ceramide A (C24) [Golgi] + diglyceride (1-16:0, 2-18:1) [Golgi membrane] | several | 2.-.-.- | RHTO_02119 and RHTO_06200 | -
IPC synthase (PI (1-16:0, 2-18:1) ceramide-1 (C26)) | ceramide-1 (C26) [Golgi] + 1-phosphatidyl-1D-myo-inositol (1-16:0, 2-18:1) [Golgi membrane] → inositol-P-ceramide A (C26) [Golgi] + diglyceride (1-16:0, 2-18:1) [Golgi membrane] | several | 2.-.-.- | RHTO_02119 and RHTO_06200 | -
IPC synthase (PI (1-16:0, 2-18:1) ceramide-2 (C24)) | ceramide-2 (C24) [Golgi] + 1-phosphatidyl-1D-myo-inositol (1-16:0, 2-18:1) [Golgi membrane] → inositol-P-ceramide B (C24) [Golgi] + diglyceride (1-16:0, 2-18:1) [Golgi membrane] | several | 2.-.-.- | RHTO_02119 and RHTO_06200 | -
IPC synthase (PI (1-16:0, 2-18:1) ceramide-2 (C26)) | ceramide-2 (C26) [Golgi] + 1-phosphatidyl-1D-myo-inositol (1-16:0, 2-18:1) [Golgi membrane] → inositol-P-ceramide B (C26) [Golgi] + diglyceride (1-16:0, 2-18:1) [Golgi membrane] | several | 2.-.-.- | RHTO_02119 and RHTO_06200 | -
IPC synthase (PI (1-16:0, 2-18:1) ceramide-4 (C24)) | ceramide-4 (C24) [Golgi] + 1-phosphatidyl-1D-myo-inositol (1-16:0, 2-18:1) [Golgi membrane] → inositol-P-ceramide D (C24) [Golgi] + diglyceride (1-16:0, 2-18:1) [Golgi membrane] | several | 2.-.-.- | RHTO_02119 and RHTO_06200 | -
IPC synthase (PI (1-16:0, 2-18:1) ceramide-4 (C26)) | ceramide-4 (C26) [Golgi] + 1-phosphatidyl-1D-myo-inositol (1-16:0, 2-18:1) [Golgi membrane] → inositol-P-ceramide D (C26) [Golgi] + diglyceride (1-16:0, 2-18:1) [Golgi membrane] | several | 2.-.-.- | RHTO_02119 and RHTO_06200 | -
1-phosphatidyl-1D-myo-inositol (1-16:0, 2-18:1) transport, ER membrane-vacuolar membrane | 1-phosphatidyl-1D-myo-inositol (1-16:0, 2-18:1) [endoplasmic reticulum membrane] ⇌ 1-phosphatidyl-1D-myo-inositol (1-16:0, 2-18:1) [vacuolar membrane] | several | - | - | -
1-phosphatidyl-1D-myo-inositol (1-16:0, 2-18:1) transport, ER membrane-cell envelope | 1-phosphatidyl-1D-myo-inositol (1-16:0, 2-18:1) [endoplasmic reticulum membrane] ⇌ 1-phosphatidyl-1D-myo-inositol (1-16:0, 2-18:1) [cell envelope] | several | - | - | -
1-phosphatidyl-1D-myo-inositol (1-16:0, 2-18:1) transport, ER membrane-nucleus | 1-phosphatidyl-1D-myo-inositol (1-16:0, 2-18:1) [endoplasmic reticulum membrane] ⇌ 1-phosphatidyl-1D-myo-inositol (1-16:0, 2-18:1) [nucleus] | several | - | - | -
1-phosphatidyl-1D-myo-inositol (1-16:1, 2-18:1) transport, cytoplasm-ER membrane | 1-phosphatidyl-1D-myo-inositol (1-16:1, 2-18:1) [cytoplasm] ⇌ 1-phosphatidyl-1D-myo-inositol (1-16:1, 2-18:1) [endoplasmic reticulum membrane] | several | - | - | -
1-phosphatidyl-1D-myo-inositol (1-16:1, 2-18:1) transport, ER membrane-Golgi membrane | 1-phosphatidyl-1D-myo-inositol (1-16:1, 2-18:1) [endoplasmic reticulum membrane] ⇌ 1-phosphatidyl-1D-myo-inositol (1-16:1, 2-18:1) [Golgi membrane] | several | - | - | -
IPC synthase (PI (1-16:1, 2-18:1) ceramide-1 (C24)) | ceramide-1 (C24) [Golgi] + 1-phosphatidyl-1D-myo-inositol (1-16:1, 2-18:1) [Golgi membrane] → inositol-P-ceramide A (C24) [Golgi] + diglyceride (1-16:1, 2-18:1) [Golgi membrane] | several | 2.-.-.- | RHTO_02119 and RHTO_06200 | -
IPC synthase (PI (1-16:1, 2-18:1) ceramide-1 (C26)) | ceramide-1 (C26) [Golgi] + 1-phosphatidyl-1D-myo-inositol (1-16:1, 2-18:1) [Golgi membrane] → inositol-P-ceramide A (C26) [Golgi] + diglyceride (1-16:1, 2-18:1) [Golgi membrane] | several | 2.-.-.- | RHTO_02119 and RHTO_06200 | -
IPC synthase (PI (1-16:1, 2-18:1) ceramide-2 (C24)) | ceramide-2 (C24) [Golgi] + 1-phosphatidyl-1D-myo-inositol (1-16:1, 2-18:1) [Golgi membrane] → inositol-P-ceramide B (C24) [Golgi] + diglyceride (1-16:1, 2-18:1) [Golgi membrane] | several | 2.-.-.- | RHTO_02119 and RHTO_06200 | -
IPC synthase (PI (1-16:1, 2-18:1) ceramide-2 (C26)) | ceramide-2 (C26) [Golgi] + 1-phosphatidyl-1D-myo-inositol (1-16:1, 2-18:1) [Golgi membrane] → inositol-P-ceramide B (C26) [Golgi] + diglyceride (1-16:1, 2-18:1) [Golgi membrane] | several | 2.-.-.- | RHTO_02119 and RHTO_06200 | -
IPC synthase (PI (1-16:1, 2-18:1) ceramide-4 (C24)) | ceramide-4 (C24) [Golgi] + 1-phosphatidyl-1D-myo-inositol (1-16:1, 2-18:1) [Golgi membrane] → inositol-P-ceramide D (C24) [Golgi] + diglyceride (1-16:1, 2-18:1) [Golgi membrane] | several | 2.-.-.- | RHTO_02119 and RHTO_06200 | -
IPC synthase (PI (1-16:1, 2-18:1) ceramide-4 (C26)) | ceramide-4 (C26) [Golgi] + 1-phosphatidyl-1D-myo-inositol (1-16:1, 2-18:1) [Golgi membrane] → inositol-P-ceramide D (C26) [Golgi] + diglyceride (1-16:1, 2-18:1) [Golgi membrane] | several | 2.-.-.- | RHTO_02119 and RHTO_06200 | -
1-phosphatidyl-1D-myo-inositol (1-16:1, 2-18:1) transport, ER membrane-vacuolar membrane | 1-phosphatidyl-1D-myo-inositol (1-16:1, 2-18:1) [endoplasmic reticulum membrane] ⇌ 1-phosphatidyl-1D-myo-inositol (1-16:1, 2-18:1) [vacuolar membrane] | several | - | - | -
1-phosphatidyl-1D-myo-inositol (1-16:1, 2-18:1) transport, ER membrane-cell envelope | 1-phosphatidyl-1D-myo-inositol (1-16:1, 2-18:1) [endoplasmic reticulum membrane] ⇌ 1-phosphatidyl-1D-myo-inositol (1-16:1, 2-18:1) [cell envelope] | several | - | - | -
1-phosphatidyl-1D-myo-inositol (1-16:1, 2-18:1) transport, ER membrane-nucleus | 1-phosphatidyl-1D-myo-inositol (1-16:1, 2-18:1) [endoplasmic reticulum membrane] ⇌ 1-phosphatidyl-1D-myo-inositol (1-16:1, 2-18:1) [nucleus] | several | - | - | -
1-phosphatidyl-1D-myo-inositol (1-18:1, 2-18:1) transport, cytoplasm-ER membrane | 1-phosphatidyl-1D-myo-inositol (1-18:1, 2-18:1) [cytoplasm] ⇌ 1-phosphatidyl-1D-myo-inositol (1-18:1, 2-18:1) [endoplasmic reticulum membrane] | several | - | - | -
1-phosphatidyl-1D-myo-inositol (1-18:1, 2-18:1) transport, ER membrane-Golgi membrane | 1-phosphatidyl-1D-myo-inositol (1-18:1, 2-18:1) [endoplasmic reticulum membrane] ⇌ 1-phosphatidyl-1D-myo-inositol (1-18:1, 2-18:1) [Golgi membrane] | several | - | - | -
IPC synthase (PI (1-18:1, 2-18:1) ceramide-1 (C24)) | ceramide-1 (C24) [Golgi] + 1-phosphatidyl-1D-myo-inositol (1-18:1, 2-18:1) [Golgi membrane] → inositol-P-ceramide A (C24) [Golgi] + diglyceride (1-18:1, 2-18:1) [Golgi membrane] | several | 2.-.-.- | RHTO_02119 and RHTO_06200 | -
IPC synthase (PI (1-18:1, 2-18:1) ceramide-1 (C26)) | ceramide-1 (C26) [Golgi] + 1-phosphatidyl-1D-myo-inositol (1-18:1, 2-18:1) [Golgi membrane] → inositol-P-ceramide A (C26) [Golgi] + diglyceride (1-18:1, 2-18:1) [Golgi membrane] | several | 2.-.-.- | RHTO_02119 and RHTO_06200 | -
IPC synthase (PI (1-18:1, 2-18:1) ceramide-2 (C24)) | ceramide-2 (C24) [Golgi] + 1-phosphatidyl-1D-myo-inositol (1-18:1, 2-18:1) [Golgi membrane] → inositol-P-ceramide B (C24) [Golgi] + diglyceride (1-18:1, 2-18:1) [Golgi membrane] | several | 2.-.-.- | RHTO_02119 and RHTO_06200 | -
IPC synthase (PI (1-18:1, 2-18:1) ceramide-2 (C26)) | ceramide-2 (C26) [Golgi] + 1-phosphatidyl-1D-myo-inositol (1-18:1, 2-18:1) [Golgi membrane] → inositol-P-ceramide B (C26) [Golgi] + diglyceride (1-18:1, 2-18:1) [Golgi membrane] | several | 2.-.-.- | RHTO_02119 and RHTO_06200 | -
IPC synthase (PI (1-18:1, 2-18:1) ceramide-4 (C24)) | ceramide-4 (C24) [Golgi] + 1-phosphatidyl-1D-myo-inositol (1-18:1, 2-18:1) [Golgi membrane] → inositol-P-ceramide D (C24) [Golgi] + diglyceride (1-18:1, 2-18:1) [Golgi membrane] | several | 2.-.-.- | RHTO_02119 and RHTO_06200 | -
IPC synthase (PI (1-18:1, 2-18:1) ceramide-4 (C26)) | ceramide-4 (C26) [Golgi] + 1-phosphatidyl-1D-myo-inositol (1-18:1, 2-18:1) [Golgi membrane] → inositol-P-ceramide D (C26) [Golgi] + diglyceride (1-18:1, 2-18:1) [Golgi membrane] | several | 2.-.-.- | RHTO_02119 and RHTO_06200 | -
1-phosphatidyl-1D-myo-inositol (1-18:1, 2-18:1) transport, ER membrane-vacuolar membrane | 1-phosphatidyl-1D-myo-inositol (1-18:1, 2-18:1) [endoplasmic reticulum membrane] ⇌ 1-phosphatidyl-1D-myo-inositol (1-18:1, 2-18:1) [vacuolar membrane] | several | - | - | -
1-phosphatidyl-1D-myo-inositol (1-18:1, 2-18:1) transport, ER membrane-cell envelope | 1-phosphatidyl-1D-myo-inositol (1-18:1, 2-18:1) [endoplasmic reticulum membrane] ⇌ 1-phosphatidyl-1D-myo-inositol (1-18:1, 2-18:1) [cell envelope] | several | - | - | -
1-phosphatidyl-1D-myo-inositol (1-18:1, 2-18:1) transport, ER membrane-nucleus | 1-phosphatidyl-1D-myo-inositol (1-18:1, 2-18:1) [endoplasmic reticulum membrane] ⇌ 1-phosphatidyl-1D-myo-inositol (1-18:1, 2-18:1) [nucleus] | several | - | - | -
lauroyl-CoA transport, cytoplasm-lipid particle | lauroyl-CoA [cytoplasm] ⇌ lauroyl-CoA [lipid particle] | several | - | - | -
myristoyl-CoA transport, cytoplasm-lipid particle | myristoyl-CoA [cytoplasm] ⇌ myristoyl-CoA [lipid particle] | several | - | - | -
palmitoyl-CoA transport, cytoplasm-lipid particle | palmitoyl-CoA [cytoplasm] ⇌ palmitoyl-CoA [lipid particle] | several | - | - | -
palmitoleoyl-CoA transport, cytoplasm-lipid particle | palmitoleoyl-CoA(4-) [cytoplasm] ⇌ palmitoleoyl-CoA(4-) [lipid particle] | several | - | - | -
stearoyl-CoA transport, cytoplasm-lipid particle | stearoyl-CoA [cytoplasm] ⇌ stearoyl-CoA [lipid particle] | several | - | - | -
oleoyl-CoA transport, cytoplasm-lipid particle | oleoyl-CoA [cytoplasm] ⇌ oleoyl-CoA [lipid particle] | several | - | - | -
glycerol 3-phosphate transport, cytoplasm-lipid particle | glycerol 3-phosphate [cytoplasm] ⇌ glycerol 3-phosphate [lipid particle] | several | - | - | -
NADPH transport, cytoplasm-lipid particle | NADPH [cytoplasm] ⇌ NADPH [lipid particle] | several | - | - | -
ATP transport, cytoplasm-lipid particle | ATP [cytoplasm] ⇌ ATP [lipid particle] | several | - | - | -
AMP transport, cytoplasm-lipid particle | AMP [cytoplasm] ⇌ AMP [lipid particle] | several | - | - | -
diphosphate transport, cytoplasm-lipid particle | diphosphate [cytoplasm] ⇌ diphosphate [lipid particle] | several | - | - | -
H2O transport, cytoplasm-lipid particle | H2O [cytoplasm] ⇌ H2O [lipid particle] | several | - | - | -
glycerol transport, lipid particle-cytoplasm | glycerol [lipid particle] ⇌ glycerol [cytoplasm] | several | - | - | -
glycerol transport via channel | glycerol [cytoplasm] → glycerol [extracellular] | several | - | RHTO_03090 | -
glycerol transport | glycerol [extracellular] + H+ [extracellular] → glycerol [cytoplasm] + H+ [cytoplasm] | several | - | RHTO_03685 or RHTO_03825 | -
docosanoyl-CoA transport, lipid particle-cytoplasm | docosanoyl-CoA [lipid particle] ⇌ docosanoyl-CoA [cytoplasm] | several | - | - | -
docosanoyl-CoA transport, cytoplasm-ER membrane | docosanoyl-CoA [cytoplasm] ⇌ docosanoyl-CoA [endoplasmic reticulum membrane] | several | - | - | -
docosanoyl-CoA transport, cell envelope-cytoplasm | docosanoyl-CoA [cell envelope] ⇌ docosanoyl-CoA [cytoplasm] | several | - | - | -
ATP transport, cytoplasm-cell envelope | ATP [cytoplasm] ⇌ ATP [cell envelope] | several | - | - | -
ADP transport, cytoplasm-cell envelope | ADP [cytoplasm] ⇌ ADP [cell envelope] | several | - | - | -
H+ transport, cytoplasm-cell envelope | H+ [cytoplasm] ⇌ H+ [cell envelope] | several | - | - | -
H2O transport, cytoplasm-cell envelope | H2O [cytoplasm] ⇌ H2O [cell envelope] | several | - | - | -
phosphate transport, cytoplasm-cell envelope | phosphate [cytoplasm] ⇌ phosphate [cell envelope] | several | - | - | -
icosanoyl-CoA transport, cell envelope-cytoplasm | icosanoyl-CoA [cell envelope] ⇌ icosanoyl-CoA [cytoplasm] | several | - | - | -
icosanoyl-CoA transport, cytoplasm-ER membrane | icosanoyl-CoA [cytoplasm] ⇌ icosanoyl-CoA [endoplasmic reticulum membrane] | several | - | - | -
tetracosanoyl-CoA transport, cell envelope-cytoplasm | tetracosanoyl-CoA [cell envelope] ⇌ tetracosanoyl-CoA [cytoplasm] | several | - | - | -
tetracosanoyl-CoA transport | tetracosanoyl-CoA [cytoplasm] ⇌ tetracosanoyl-CoA [endoplasmic reticulum] | several | - | - | -
tetracosanoyl-CoA transport, cytoplasm-ER membrane | tetracosanoyl-CoA [cytoplasm] ⇌ tetracosanoyl-CoA [endoplasmic reticulum membrane] | several | - | - | -
tetracosanoyl-CoA transport, lipid particle-cytoplasm | tetracosanoyl-CoA [lipid particle] ⇌ tetracosanoyl-CoA [cytoplasm] | several | - | - | -
hexacosanoyl-CoA transport, cell envelope-cytoplasm | hexacosanoyl-CoA [cell envelope] ⇌ hexacosanoyl-CoA [cytoplasm] | several | - | - | -
hexacosanoyl-CoA transport | hexacosanoyl-CoA [cytoplasm] ⇌ hexacosanoyl-CoA [endoplasmic reticulum] | several | - | - | -
hexacosanoyl-CoA transport, cytoplasm-ER membrane | hexacosanoyl-CoA [cytoplasm] ⇌ hexacosanoyl-CoA [endoplasmic reticulum membrane] | several | - | - | -
hexacosanoyl-CoA transport, lipid particle-cytoplasm | hexacosanoyl-CoA [lipid particle] ⇌ hexacosanoyl-CoA [cytoplasm] | several | - | - | -
1-phosphatidyl-1D-myo-inositol 4,5-bisphosphate (1-16:0, 2-16:1) transport, cell envelope-cytoplasm | 1-phosphatidyl-1D-myo-inositol 4,5-bisphosphate (1-16:0, 2-16:1) [cell envelope] ⇌ 1-phosphatidyl-1D-myo-inositol 4,5-bisphosphate (1-16:0, 2-16:1) [cytoplasm] | several | - | - | -
1-phosphatidyl-1D-myo-inositol 4,5-bisphosphate (1-16:0, 2-16:1) transport, nucleus-cytoplasm | 1-phosphatidyl-1D-myo-inositol 4,5-bisphosphate (1-16:0, 2-16:1) [nucleus] ⇌ 1-phosphatidyl-1D-myo-inositol 4,5-bisphosphate (1-16:0, 2-16:1) [cytoplasm] | several | - | - | -
1-phosphatidyl-1D-myo-inositol 4,5-bisphosphate (1-16:0, 2-16:1) SLIME rxn | 1-phosphatidyl-1D-myo-inositol 4,5-bisphosphate (1-16:0, 2-16:1) → 0.809 1-phosphatidyl-1D-myo-inositol backbone + 0.25642 C16:0 chain + 0.2544 C16:1 chain | cytoplasm | - | - | -
1-phosphatidyl-1D-myo-inositol 4,5-bisphosphate (1-16:1, 2-16:1) transport, cell envelope-cytoplasm | 1-phosphatidyl-1D-myo-inositol 4,5-bisphosphate (1-16:1, 2-16:1) [cell envelope] ⇌ 1-phosphatidyl-1D-myo-inositol 4,5-bisphosphate (1-16:1, 2-16:1) [cytoplasm] | several | - | - | -
1-phosphatidyl-1D-myo-inositol 4,5-bisphosphate (1-16:1, 2-16:1) transport, nucleus-cytoplasm | 1-phosphatidyl-1D-myo-inositol 4,5-bisphosphate (1-16:1, 2-16:1) [nucleus] ⇌ 1-phosphatidyl-1D-myo-inositol 4,5-bisphosphate (1-16:1, 2-16:1) [cytoplasm] | several | - | - | -
1-phosphatidyl-1D-myo-inositol 4,5-bisphosphate (1-16:1, 2-16:1) SLIME rxn | 1-phosphatidyl-1D-myo-inositol 4,5-bisphosphate (1-16:1, 2-16:1) → 0.80698 1-phosphatidyl-1D-myo-inositol backbone + 0.5088 C16:1 chain | cytoplasm | - | - | -
1-phosphatidyl-1D-myo-inositol 4,5-bisphosphate (1-18:0, 2-16:1) transport, cell envelope-cytoplasm | 1-phosphatidyl-1D-myo-inositol 4,5-bisphosphate (1-18:0, 2-16:1) [cell envelope] ⇌ 1-phosphatidyl-1D-myo-inositol 4,5-bisphosphate (1-18:0, 2-16:1) [cytoplasm] | several | - | - | -
1-phosphatidyl-1D-myo-inositol 4,5-bisphosphate (1-18:0, 2-16:1) transport, nucleus-cytoplasm | 1-phosphatidyl-1D-myo-inositol 4,5-bisphosphate (1-18:0, 2-16:1) [nucleus] ⇌ 1-phosphatidyl-1D-myo-inositol 4,5-bisphosphate (1-18:0, 2-16:1) [cytoplasm] | several | - | - | -
1-phosphatidyl-1D-myo-inositol 4,5-bisphosphate (1-18:0, 2-16:1) SLIME rxn | 1-phosphatidyl-1D-myo-inositol 4,5-bisphosphate (1-18:0, 2-16:1) → 0.83706 1-phosphatidyl-1D-myo-inositol backbone + 0.2544 C16:1 chain + 0.28448 C18:0 chain | cytoplasm | - | - | -
1-phosphatidyl-1D-myo-inositol 4,5-bisphosphate (1-18:1, 2-16:1) transport, cell envelope-cytoplasm | 1-phosphatidyl-1D-myo-inositol 4,5-bisphosphate (1-18:1, 2-16:1) [cell envelope] ⇌ 1-phosphatidyl-1D-myo-inositol 4,5-bisphosphate (1-18:1, 2-16:1) [cytoplasm] | several | - | - | -
1-phosphatidyl-1D-myo-inositol 4,5-bisphosphate (1-18:1, 2-16:1) transport, nucleus-cytoplasm | 1-phosphatidyl-1D-myo-inositol 4,5-bisphosphate (1-18:1, 2-16:1) [nucleus] ⇌ 1-phosphatidyl-1D-myo-inositol 4,5-bisphosphate (1-18:1, 2-16:1) [cytoplasm] | several | - | - | -
1-phosphatidyl-1D-myo-inositol 4,5-bisphosphate (1-18:1, 2-16:1) SLIME rxn | 1-phosphatidyl-1D-myo-inositol 4,5-bisphosphate (1-18:1, 2-16:1) → 0.83504 1-phosphatidyl-1D-myo-inositol backbone + 0.2544 C16:1 chain + 0.28246 C18:1 chain | cytoplasm | - | - | -
1-phosphatidyl-1D-myo-inositol 4,5-bisphosphate (1-16:0, 2-18:1) transport, cell envelope-cytoplasm | 1-phosphatidyl-1D-myo-inositol 4,5-bisphosphate (1-16:0, 2-18:1) [cell envelope] ⇌ 1-phosphatidyl-1D-myo-inositol 4,5-bisphosphate (1-16:0, 2-18:1) [cytoplasm] | several | - | - | -